A KEGG organism pathway
Organism: Actinocatenispora sera (Prokaryotes > Bacteria > Actinomycetota > Actinocatenispora)
Projected from a reference pathway through KEGG orthologs, so not all of it need apply to this organism.

## Interactions and regulation (reference wiring, genes placed by orthology)
* Orthophosphate is linked to the complex of pstB + Asera_16720 [pstA] + Asera_16730 [pstC] + Asera_16740 [pstS] (relation type not given).
* Teichoic acid is linked to the complex of Asera_57270 [tagH] + Asera_57260 [tagG] (relation type not given).
* Alkanesulfonate is linked to the complex of ssuB/Asera_15900 [ssuB] + ssuC_1/ssuC_2 + ssuA/Asera_15890 [ssuA] (relation type not given).
* Lipo-oligosaccharide is linked to the complex of Asera_34640 [nodI] + Asera_34650 [nodJ]/Asera_34660 [nodJ] (relation type not given).
* Hemine is linked to the complex of Asera_65060 [hrtA] + Asera_65070 [hrtB] (relation type not given).
* Oleandomycin is linked to the complex of Asera_26910 [oleC4]/Asera_49450 [oleC4] + Asera_26920 [oleC5]/Asera_49460 [oleC5] (relation type not given).
* Fe3+ is linked to Asera_62330 [afuC] (relation type not given).
* Molybdate is linked to the complex of Asera_45010 [modC] + Asera_45000 [modA] (relation type not given).
* L-Glutamate is linked to the complex of Asera_50650 [gluA] + Asera_08500 [gluD]/Asera_50680 [gluD] + Asera_08490 [gluC]/Asera_50670 [gluC] + Asera_08480 [gluB]/Asera_50660 [gluB] (relation type not given).
* Maltose/Maltodextrin is linked to ugpC group (ugpC, Asera_06530 [msmX], Asera_23620 [msmX], Asera_48160 [msmX]) (relation type not given).
* Betaine/Choline/L-Proline is linked to the complex of Asera_33090 [proV] + Asera_33100 [proW] + Asera_33110 [proX] (relation type not given).
* Betaine/Choline/L-Proline is linked to the complex of Asera_05760 [opuA]/Asera_30530 [opuA] + Asera_05740 [opuBD] group (Asera_05740 [opuBD], Asera_05750 [opuBD], Asera_30520 [opuBD], Asera_30540 [opuBD]) + Asera_05720 [opuC]/Asera_30550 [opuC] (relation type not given).
* Galactose oligosaccharide/Cyclomaltodextrin/Maltodextrin is linked to ugpC group (relation type not given).
* L-Valine/L-Leucine/L-Isoleucine is linked to the complex of Asera_23110 [livF]/Asera_38350 [livF]/Asera_49370 [livF] + Asera_23120 [livG]/Asera_38360 [livG]/Asera_49380 [livG] + Asera_23040 [livM] group (Asera_23040 [livM], Asera_23090 [livM], Asera_38370 [livM], Asera_49390 [livM]) + Asera_23050 [livH] group (Asera_23050 [livH], Asera_23100 [livH], Asera_38380 [livH], Asera_49400 [livH]) + Asera_19600 [livK] group (Asera_19600 [livK], Asera_23060 [livK], Asera_23080 [livK], Asera_38390 [livK], Asera_49410 [livK]) (relation type not given).
* Melibiose/Raffinose/Isomaltotriose is linked to the complex of ugpC group + yurM + Asera_57390 [msmF] + Asera_57400 [msmE] (relation type not given).
* Mannitol/D-Sorbitol is linked to the complex of ugpC group + Asera_44800 [smoG] + Asera_44810 [smoF] + Asera_44820 [smoE] (relation type not given).
* Sucrose/Maltose/alpha,alpha-Trehalose is linked to the complex of Asera_62340 [aglE] + ugpC group + Asera_62350 [aglF] (relation type not given).
* Oligopeptide is linked to the complex of Asera_15490 [oppF]/Asera_51990 [oppF] + Asera_15480 [oppD]/Asera_39960 [oppD]/Asera_52000 [oppD] (relation type not given).
* alpha,alpha-Trehalose/Maltose is linked to the complex of Asera_23630 [thuG]/Asera_55180 [thuG] + Asera_23640 [thuF]/Asera_55170 [thuF] + Asera_23650 [thuE]/Asera_55160 [thuE] (relation type not given).
* N-Acetyl-D-glucosamine is linked to the complex of Asera_41580 [ngcG] + Asera_41570 [ngcF] + Asera_41560 [ngcE] (relation type not given).
* Cellobiose is linked to ugpC group (relation type not given).
* alpha-1,5-L-Arabinobiose/alpha-1,5-L-Arabinotriose/alpha-1,5-L-Arabinotetraose is linked to ugpC group (relation type not given).
* Chitobiose is linked to the complex of Asera_53460 [dasC] + Asera_53450 [dasB] + Asera_53440 [dasA] + ugpC group (relation type not given).
* Xylobiose is linked to the complex of Asera_55920 [bxlG] + Asera_55930 [bxlF] + Asera_55940 [bxlE] (relation type not given).
* Phospholipid is linked to the complex of mkl + Asera_20880 [mlaE]/Asera_20890 [mlaE] + Asera_20900 [mlaD] group (Asera_20900 [mlaD], Asera_20910 [mlaD], Asera_20920 [mlaD], Asera_20930 [mlaD], Asera_20940 [mlaD], Asera_20950 [mlaD], Asera_33710 [mlaD]) (relation type not given).
* Fe(III)hydroxamate is linked to the complex of Asera_15230 [fhuD] + Asera_15240 [fhuB] + Asera_15220 [fhuC] (relation type not given).
* D-Glucose/D-Mannose is linked to ugpC group (relation type not given).
* Adenosine/Inosine/Uridine is linked to the complex of Asera_22890 [bmpA] + Asera_22920 [nupC] + Asera_22900 [nupA] + Asera_22910 [nupB] (relation type not given).
* D-Xylose is linked to the complex of Asera_39930 [xylG] + Asera_39940 [xylH] + Asera_39920 [xylF] (relation type not given).
* AI-2/D-Ribose/D-Xylose is linked to Asera_54230 [rbsB] (relation type not given).
* Biotin is linked to bioY (relation type not given).
* Biotin is linked to the complex of Asera_34200 [ecfT] + bioY (relation type not given).
* sn-Glycerol 3-phosphate is linked to the complex of Asera_06170 [ugpE] group (Asera_06170 [ugpE], Asera_06440 [ugpE], Asera_07270 [ugpE], Asera_24280 [ugpE]) + Asera_06160 [ugpA] group (Asera_06160 [ugpA], Asera_06450 [ugpA], Asera_07280 [ugpA], Asera_24290 [ugpA]) + Asera_06180 [ugpB] group (Asera_06180 [ugpB], Asera_06430 [ugpB], Asera_07250 [ugpB], Asera_07260 [ugpB], Asera_24270 [ugpB]) (relation type not given).

## Genes
* Asera_15890: lipoprotein [K15553]
* ssuA (Asera_47890): nitrate ABC transporter substrate-binding protein [K15553]
* ssuC_1 (Asera_15910): sulfate ABC transporter permease [K15554]
* ssuC_2 (Asera_47900): ABC transporter permease [K15554]
* Asera_15900: ABC transporter ATP-binding protein [K15555; EC 7.6.2.14]
* ssuB (Asera_47910): mannosyltransferase [K15555; EC 7.6.2.14]
* Asera_45000: hypothetical protein [K02020]
* Asera_45010: hypothetical protein [K02017; EC 7.3.2.5]
* Asera_62330: hypothetical protein [K02010; EC 7.2.2.7]
* Asera_33110: hypothetical protein [K02002]
* Asera_33100: glycine/betaine ABC transporter permease [K02001]
* Asera_33090: glycine/betaine ABC transporter ATP-binding protein [K02000; EC 7.6.2.9]
* Asera_05720: hypothetical protein [K05845]
* Asera_30550: glycine/betaine ABC transporter substrate-binding protein [K05845]
* Asera_05740: hypothetical protein [K05846]
* Asera_05750: glycine/betaine ABC transporter permease [K05846]
* Asera_30520: ABC transporter permease [K05846]
* Asera_30540: permease [K05846]
* Asera_05760: hypothetical protein [K05847; EC 7.6.2.9]
* Asera_30530: ABC transporter [K05847; EC 7.6.2.9]
* Asera_06530: ABC transporter ATP-binding protein [K10112; EC 7.5.2.-]
* Asera_23620: ABC transporter ATP-binding protein [K10112; EC 7.5.2.-]
* ugpC (Asera_44930): sn-glycerol-3-phosphate import ATP-binding protein UgpC [K10112; EC 7.5.2.-]
* Asera_48160: sugar ABC transporter ATP-binding protein [K10112; EC 7.5.2.-]
* Asera_57400: ABC transporter substrate-binding protein [K10117]
* Asera_57390: sugar-binding protein [K10118]
* yurM (Asera_57380): sugar ABC transporter permease [K10119]
* Asera_44820: sugar ABC transporter substrate-binding protein [K10227]
* Asera_44810: sugar ABC transporter permease [K10228]
* Asera_44800: mannitol ABC transporter permease [K10229]
* Asera_62340: sugar ABC transporter substrate-binding protein [K10232]
* Asera_62350: hypothetical protein [K10233]
* Asera_23650: sugar ABC transporter substrate-binding protein [K10236]
* Asera_55160: ABC transporter substrate-binding protein [K10236]
* Asera_23640: sugar ABC transporter permease [K10237]
* Asera_55170: ABC transporter permease [K10237]
* Asera_23630: sugar ABC transporter permease [K10238]
* Asera_55180: ABC transporter permease [K10238]
* Asera_41560: lipoprotein [K10200]
* Asera_41570: sugar ABC transporter permease [K10201]
* Asera_41580: sugar ABC transporter permease [K10202]
* Asera_53440: sugar ABC transporter substrate-binding protein [K17329]
* Asera_53450: sugar ABC transporter permease [K17330]
* Asera_53460: sugar ABC transporter permease [K17331]
* Asera_55940: sugar-binding protein [K17326]
* Asera_55930: ABC transporter [K17327]
* Asera_55920: ABC transporter permease [K17328]
* Asera_20900: ABC transporter substrate-binding protein [K02067]
* Asera_20910: ABC transporter substrate-binding protein [K02067]
* Asera_20920: ABC transporter substrate-binding protein [K02067]
* Asera_20930: hypothetical protein [K02067]
* Asera_20940: ABC transporter substrate-binding protein [K02067]
* Asera_20950: ABC transporter substrate-binding protein [K02067]
* Asera_33710: ABC transporter substrate-binding protein [K02067]
* Asera_20880: ABC transporter permease [K02066]
* Asera_20890: ABC transporter permease [K02066]
* mkl (Asera_20870): putative ribonucleotide transport ATP-binding protein mkl [K02065]
* Asera_22890: BMP family ABC transporter substrate-binding protein [K07335]
* Asera_22910: hypothetical protein [K23535]
* Asera_22920: ABC transporter permease [K23536]
* Asera_22900: ABC transporter [K23537]
* Asera_54230: ABC transporter substrate-binding protein [K10439]
* rbsD (Asera_57420): D-ribose pyranase [K06726; EC 5.4.99.62]
* Asera_39920: solute-binding protein [K10543]
* Asera_39940: ABC transporter permease [K10544]
* Asera_39930: ABC transporter ATP-binding protein [K10545; EC 7.5.2.10]
* Asera_06180: ABC transporter substrate-binding protein [K05813]
* Asera_06430: ABC transporter substrate-binding protein [K05813]
* Asera_07250: ABC transporter substrate-binding protein [K05813]
* Asera_07260: ABC transporter substrate-binding protein [K05813]
* Asera_24270: ABC transporter substrate-binding protein [K05813]
* Asera_06160: glycerol-3-phosphate ABC transporter permease [K05814]
* Asera_06450: glycerol-3-phosphate ABC transporter permease [K05814]
* Asera_07280: glycerol-3-phosphate ABC transporter permease [K05814]
* Asera_24290: glycerol-3-phosphate ABC transporter permease [K05814]
* Asera_06170: glycerol-3-phosphate ABC transporter permease [K05815]
* Asera_06440: glycerol-3-phosphate ABC transporter permease [K05815]
* Asera_07270: glycerol-3-phosphate ABC transporter permease [K05815]
* Asera_24280: glycerol-3-phosphate ABC transporter permease [K05815]
* Asera_16740: phosphate-binding protein PstS [K02040]
* Asera_16730: phosphate transport system permease protein [K02037]
* Asera_16720: phosphate transport system permease protein PstA [K02038]
* pstB (Asera_16710): phosphate import ATP-binding protein PstB [K02036; EC 7.3.2.1]
* Asera_08480: amino acid-binding protein [K10005]
* Asera_50660: ABC transporter substrate-binding protein [K10005]
* Asera_08490: amino acid ABC transporter permease [K10006]
* Asera_50670: amino acid ABC transporter permease [K10006]
* Asera_08500: amino acid ABC transporter permease [K10007]
* Asera_50680: amino acid ABC transporter permease [K10007]
* Asera_50650: arginine ABC transporter ATP-binding protein [K10008; EC 7.4.2.1]
* Asera_19600: branched chain amino acid ABC transporter substrate-binding protein [K01999]
* Asera_23060: branched-chain amino acid ABC transporter [K01999]
* Asera_23080: branched-chain amino acid ABC transporter [K01999]
* Asera_38390: branched chain amino acid ABC transporter substrate-binding protein [K01999]
* Asera_49410: branched chain amino acid ABC transporter substrate-binding protein [K01999]
* Asera_23050: branched-chain amino acid ABC transporter permease [K01997]
* Asera_23100: branched-chain amino acid ABC transporter permease [K01997]
* Asera_38380: branched-chain amino acid ABC transporter permease [K01997]
* Asera_49400: branched-chain amino acid ABC transporter (LivH) [K01997]
* Asera_23040: branched-chain amino acid ABC transporter permease [K01998]
* Asera_23090: branched-chain amino acid ABC transporter permease [K01998]
* Asera_38370: branched-chain amino acid ABC transporter permease [K01998]
* Asera_49390: high-affinity branched-chain amino acid ABC transporter (LivM) [K01998]
* Asera_23120: ABC transporter ATP-binding protein [K01995]
* Asera_38360: ABC transporter ATP-binding protein [K01995]
* Asera_49380: ABC transporter ATP-binding protein [K01995]
* Asera_23110: ABC transporter ATP-binding protein [K01996]
* Asera_38350: ABC transporter ATP-binding protein [K01996]
* Asera_49370: ABC transporter ATP-binding protein [K01996]
* Asera_15480: ABC transporter ATP-binding protein [K15583]
* Asera_39960: ABC transporter ATP-binding protein [K15583]
* Asera_52000: ABC transporter ATP-binding protein [K15583]
* Asera_15490: ABC transporter ATP-binding protein [K10823]
* Asera_51990: ABC transporter ATP-binding protein [K10823]
* Asera_15230: ferrichrome ABC transporter substrate-binding protein [K23227]
* Asera_15240: iron-hydroxamate transporter permease subunit [K23228]
* Asera_15220: ABC transporter ATP-binding protein [K10829; EC 7.2.2.16]
* bioY (Asera_53240): biotin biosynthesis protein BioY [K03523]
* Asera_34200: ABC transporter [K16785]
* Asera_57260: transport permease protein [K09692]
* Asera_57270: ABC transporter ATP-binding protein [K09693; EC 7.5.2.4]
* Asera_34650: transport permease protein [K09694]
* Asera_34660: transport permease protein [K09694]
* Asera_34640: ABC transporter [K09695]
* Asera_65070: ABC transporter substrate-binding protein [K09813]
* Asera_65060: ABC transporter ATP-binding protein [K09814; EC 7.6.2.-]
* Asera_26920: transport permease protein [K18233]
* Asera_49460: transport permease protein [K18233]
* Asera_26910: daunorubicin resistance protein DrrA family ABC transporter ATP-binding protein [K18232]
* Asera_49450: daunorubicin resistance protein DrrA family ABC transporter ATP-binding protein [K18232]
* ftsX (Asera_64520): cell division protein FtsX [K09811]
* ftsE (Asera_64530): cell division ATP-binding protein FtsE [K09812]
* Asera_48120: multidrug ABC transporter ATP-binding protein [K18887]
* Asera_48110: multidrug ABC transporter ATP-binding protein [K18888]
* Asera_53670: hypothetical protein [K16014]

This pathway is ABC transporters - Actinocatenispora sera.
KEGG pathway aser02010
Class: Environmental Information Processing > Membrane transport

The ATP-binding cassette (ABC) transporters form one of the largest known protein families, and are widespread in bacteria, archaea, and eukaryotes. They couple ATP hydrolysis to active transport of a wide variety of substrates such as ions, sugars, lipids, sterols, peptides, proteins, and drugs. The structure of a prokaryotic ABC transporter usually consists of three components; typically two integral membrane proteins each having six transmembrane segments, two peripheral proteins that bind and hydrolyze ATP, and a periplasmic (or lipoprotein) substrate-binding protein. Many of the genes for the three components form operons as in fact observed in many bacterial and archaeal genomes. On the other hand, in a typical eukaryotic ABC transporter, the membrane spanning protein and the ATP-binding protein are fused, forming a multi-domain protein with the membrane-spanning domain (MSD) and the nucleotide-binding domain (NBD).
